Pathway: Glycine, serine and threonine metabolism - Lacrimispora sinapis
KEGG pathway lsia00260
Organism: Lacrimispora sinapis (Prokaryotes > Bacteria > Clostridia > Lacrimispora)
Projected from a reference pathway through KEGG orthologs, so not all of it need apply to this organism.
Only part of this genome's gene assignments is listed here.
Class: Metabolism > Amino acid metabolism

Threonine biosynthesis, aspartate => homoserine => threonine (module M00018, partly present)
1) L-Aspartate => 4-Phospho-L-aspartate. ATP + L-Aspartate <=> ADP + 4-Phospho-L-aspartate (R00480, EC 2.7.2.4). Catalysed by aspartate kinase: VIG27_12745.
2) 4-Phospho-L-aspartate => L-Aspartate 4-semialdehyde. L-Aspartate 4-semialdehyde + Orthophosphate + NADP+ <=> 4-Phospho-L-aspartate + NADPH + H+ (R02291, EC 1.2.1.11). Catalysed by aspartate-semialdehyde dehydrogenase: asd (VIG27_08100).
3) L-Aspartate 4-semialdehyde <=> L-Homoserine. Reaction R01773 or R01775.
4) L-Homoserine => O-Phospho-L-homoserine. Reaction R01771.
5) O-Phospho-L-homoserine => L-Threonine. O-Phospho-L-homoserine + H2O <=> L-Threonine + Orthophosphate (R01466, EC 4.2.3.1). Catalysed by threonine synthase: thrC (VIG27_02195).

Further reactions
- Glycine <=> L-Serine. 5,10-Methylenetetrahydrofolate + Glycine + H2O <=> Tetrahydrofolate + L-Serine (R00945, EC 2.1.2.1). Catalysed by glycine hydroxymethyltransferase: glyA (VIG27_14185).
- L-Serine => Pyruvate. L-Serine <=> Pyruvate + Ammonia (R00220, EC 4.3.1.17, 4.3.1.19). Catalysed by L-serine dehydratase: sdaAB (VIG27_13385), sdaAA (VIG27_13390); threonine dehydratase: ilvA (VIG27_08325).
- 3-Phosphonooxypyruvate <=> O-Phospho-L-serine. O-Phospho-L-serine + 2-Oxoglutarate <=> 3-Phosphonooxypyruvate + L-Glutamate (R04173, EC 2.6.1.52). Catalysed by phosphoserine aminotransferase: serC (VIG27_02825).
- L-Threonine => 2-Oxobutanoate. L-Threonine <=> 2-Oxobutanoate + Ammonia (R00996, EC 4.3.1.19). Catalysed by threonine dehydratase: ilvA.
- L-Serine => L-Tryptophan. L-Serine + Indoleglycerol phosphate <=> L-Tryptophan + D-Glyceraldehyde 3-phosphate + H2O (R02722, EC 4.2.1.20). Catalysed by tryptophan synthase alpha chain: trpA (VIG27_14055).
- 2-Phospho-D-glycerate <=> 3-Phospho-D-glycerate (R01518, EC 5.4.2.12). Catalysed by 2,3-bisphosphoglycerate-independent phosphoglycerate mutase: gpmI (VIG27_13360).
